Organism: Helicobacter typhlonius. Proteins placed by automatic annotation (unreviewed entries).

Member: glycerol-3-phosphate dehydrogenase [NAD(P)(+)] (EC 1.1.1.94); glycerol-3-phosphate dehydrogenase (NAD(+)) (EC 1.1.1.8). Genes: gpsA (LS75_001405, A0A0S4PUA2)
  sn-glycerol 3-phosphate + NAD(+) = dihydroxyacetone phosphate + NADH + H(+) [RHEA:11092]
  sn-glycerol 3-phosphate + NADP(+) = dihydroxyacetone phosphate + NADPH + H(+) [RHEA:11096]

Pathway: glycerophospholipid metabolism (membrane lipid metabolism) in Helicobacter typhlonius.
